# Xylella fastidiosa subsp. fastidiosa Bakersfield-13

Carbohydrate-active enzymes of this genome, by CAZy family (locus or protein name [GenBank protein]).
Taxonomy ID: 644356
Lineage: cellular organisms; Bacteria; Pseudomonadati; Pseudomonadota; Gammaproteobacteria; Lysobacterales; Lysobacteraceae; Xylella; Xylella fastidiosa
Glycoside Hydrolases (GH) in 26 proteins; GlycosylTransferases (GT) in 28 proteins; Carbohydrate Esterases (CE) in 2 proteins; Carbohydrate-Binding Modules (CBM) in 5 proteins

GH2
  IUD22_09705 [QPC07628.1]
GH3
  IUD22_09710 [QPC06235.1]
  IUD22_07345 (NagZ) [QPC05824.1]
  IUD22_08680 (BglX) [QPC06059.1]
GH5
  IUD22_10890 [QPC06443.1]
GH5+CBM2
  IUD22_09830 [QPC06257.1]
GH5+CBM63
  IUD22_09860 [QPC06263.1]
GH6+CBM2
  IUD22_02805 [QPC06974.1]
GH18
  IUD22_09695 [QPC07627.1]
GH20
  IUD22_09700 [QPC06234.1]
GH23
  IUD22_09445 [QPC06189.1]
  IUD22_03195 [QPC07502.1]
GH24
  IUD22_05240 [QPC07393.1]
  IUD22_05885 [QPC05587.1]
GH25
  IUD22_07470 (fragment) [QPC07588.1]
GH28
  IUD22_07865 [QPC05916.1]
GH29
  IUD22_00390 [QPC06567.1]
  IUD22_10915 [QPC06448.1]
GH35
  IUD22_09730 [QPC06238.1]
GH92
  IUD22_09725 [QPC06237.1]
GH103
  IUD22_06565 (MltB) [QPC05702.1]
GH144
  IUD22_07765 [QPC05896.1]
GH186
  IUD22_10785 [QPC06422.1]
GHnc
  IUD22_07180 [QPC05798.1]
  IUD22_11295 (fragment) [QPC07682.1]
  IUD22_06570 [QPC05703.1]
GT2
  IUD22_06135 (MdoH) [QPC05627.1]
  IUD22_00720 [QPC06620.1]
  IUD22_04315 [QPC07229.1]
  IUD22_06085 [QPC07560.1]
  IUD22_06080 [QPC05619.1]
  IUD22_06990 [QPC05773.1]
  IUD22_08160 [QPC05966.1]
GT4
  IUD22_09535 [QPC06204.1]
  IUD22_07380 [QPC05831.1]
  IUD22_09565 [QPC06209.1]
  IUD22_00370 [QPC06563.1]
  IUD22_03645 [QPC07119.1]
GT4+GT4
  IUD22_09525 [QPC06202.1]
  IUD22_08180 [QPC05970.1]
GT9
  IUD22_06445 [QPC05682.1]
GT19
  IUD22_01645 (LpxB) [QPC06780.1]
GT26
  IUD22_07365 [QPC05828.1]
GT28
  IUD22_09910 (MurG) [QPC06273.1]
GT30
  IUD22_00385 (WaaA) [QPC06566.1]
GT51
  IUD22_05725 (MtgA) [QPC05560.1]
  IUD22_06830 (PbpC) [QPC05744.1]
  IUD22_08980 [QPC06110.1]
  IUD22_09540 (MrcB) [QPC07626.1]
GT70
  IUD22_07370 [QPC05829.1]
GT119
  IUD22_09915 (FtsW) [QPC06274.1]
  IUD22_02990 (RodA) [QPC07007.1]
GT121
  IUD22_04310 [QPC07228.1]
  IUD22_00375 [QPC06564.1]
CE9
  IUD22_03625 (NagA) [QPC07115.1]
CE11
  IUD22_09880 [QPC06267.1]
CBM50
  IUD22_09660 [QPC06228.1]
  IUD22_09370 [QPC06176.1]